Vesicle trafficking > endocytic trafficking > Retromer-mediated protein recycling
Saccharum spontaneum, MapMan bin assignment (PLAZA 5.0)

Identifier: 22.4.2
Parent bin: Vesicle trafficking > endocytic trafficking
Child terms with annotated genes: Vesicle trafficking > endocytic trafficking > Retromer-mediated protein recycling > Retromer complex (11); Vesicle trafficking > endocytic trafficking > Retromer-mediated protein recycling > regulatory factor (SNX1) (2); Vesicle trafficking > endocytic trafficking > Retromer-mediated protein recycling > regulatory factor (SNX2) (11); Vesicle trafficking > endocytic trafficking > Retromer-mediated protein recycling > BLOC-1 regulatory complex (6)

Vesicle trafficking > endocytic trafficking > Retromer-mediated protein recycling > Retromer complex (11):
Sspon.02G0027450-3D Sspon.02G0027450-2C Sspon.04G0013740-1A Sspon.02G0027450-1A Sspon.04G0013740-2B Sspon.01G0030320-1A Sspon.01G0030320-2D Sspon.06G0026370-3D Sspon.04G0013740-3C Sspon.06G0026370-1B Sspon.06G0026370-2C

Vesicle trafficking > endocytic trafficking > Retromer-mediated protein recycling > regulatory factor (SNX1) (2):
- Sspon.03G0039770-1C
- Sspon.03G0039770-2D

Vesicle trafficking > endocytic trafficking > Retromer-mediated protein recycling > regulatory factor (SNX2) (11):
- Sspon.07G0010190-2B
- Sspon.03G0003580-4D
- Sspon.03G0003580-3C
- Sspon.03G0003580-2B
- Sspon.07G0010190-1P
- Sspon.03G0003580-1A
- Sspon.03G0003590-1P
- Sspon.03G0003590-4P
- Sspon.07G0010190-3C
- Sspon.07G0010190-4D
- Sspon.07G0010190-1A

Vesicle trafficking > endocytic trafficking > Retromer-mediated protein recycling > BLOC-1 regulatory complex (6):
- Sspon.04G0016250-1A
- Sspon.04G0016250-2C
- Sspon.04G0030260-1B
- Sspon.05G0036450-1C
- Sspon.05G0036450-1P
- Sspon.05G0036450-2D
